Gut microbiome atlas model msp_0311: Selenocompound metabolism
Organism: unclassified Clostridiales 5 (metagenomic species pangenome msp_0311)
3 reactions.
The model file names no subsystems; reactions are grouped by the subsystem or pathway that their identifiers have in BiGG, VMH, KEGG or MetaCyc, so a group may be only a fragment of its pathway.

- H2O + Selenomethionine <=> NH3 + 2-Oxobutyrate + Methaneselenol in the cytosol. Selenomethionine methanethiol-lyase (deaminating) (EC 4.4.1.11), no gene assigned.
- H2O + Selenocystathionine => NH3 + Pyruvate + Selenohomocysteine in the cytosol. Selenocystathionine L-homocysteine-lyase (deaminating) (EC 4.4.1.8), no gene assigned.
- 3 NADPH + 3 H+ + Selenite => 3 H2O + 3 NADP + Selenide in the cytosol. Hydrogen selenide:NADP+ oxidoreductase (EC 1.8.1.-), no gene assigned.